Nucleotide metabolism

Organism: Cyanidioschyzon merolae
Source: Plant Reactome R-CME-5655149; GO: nucleotide metabolic process (GO:0009117)

Inferred computationally, by protein orthology, from the curated rice pathway; names of forms and residue numbers follow that pathway's proteins.

Part of: Metabolism and regulation
Contains the pathways:
- PRPP biosynthesis I
- Ureide biosynthesis

Members (sub-pathways included) (3): CYME_CML243C, CYME_CMM249C, CYME_CMT292C